Selective autophagy

Organism: Danio rerio
Source: Reactome R-DRE-9663891; GO: macroautophagy (GO:0016236)

Inferred computationally, by protein orthology, from the curated human pathway; names of forms and residue numbers follow that pathway's proteins.

Parent pathway: Macroautophagy
Child pathways:
- Aggrephagy
- Mitophagy

Evidence (PubMed): 28399394

Participating genes (sub-pathways included) (48): A0A0N4SUD2, A0A0R4IE41, E9QIB7, F8W4B7, arl13b, atg12, atg5, atg9a, cetn2, cetn4, cftr, csnk2a2b, csnk2b, dync1i2a, dync1li1, dync1li2, dynll2b, fundc1, map1lc3a, map1lc3b, mfn2, mterf3, optn, park7, pgam5, pink1, prkn, rps27a, sqstm1, src, tbk1, tomm20b, tomm22, tomm40l, tomm5, tomm6, tomm7, tomm70, uba52, ubc, ube2d2, ube2l3b, ube2na, ube2nb, ube2v1, vdac1, vdac2, zgc:56235